Mannan Metabolism in Segniliparus rugosus ATCC BAA 974
Subsystem of EMBL GEMs Segniliparus rugosus ATCC BAA 974, a genome-scale metabolic model of Segniliparus rugosus ATCC BAA 974. It holds 3 reactions and 1 gene.
The model file names no subsystems; reactions are grouped by the subsystem or pathway that their identifiers have in BiGG, VMH, KEGG or MetaCyc, so a group may be only a fragment of its pathway.

- H2O + Mannotetraose => D-Mannose + Mannotriose (beta-1,4) in the cytosol. Mannase, encoded by WP_007472142.1.
- H2O + Mannotriose (beta-1,4) => D-Mannose + Mannobiose (beta-1,4) in the cytosol. Mannase, encoded by WP_007472142.1.
- H2O + Mannobiose (beta-1,4) => 2 D-Mannose in the cytosol. Mannase, encoded by WP_007472142.1.